Gut microbiome atlas model msp_1172: Cysteine and methionine metabolism
Organism: unclassified Christensenellaceae-Catabacteriaceae (metagenomic species pangenome msp_1172)
18 reactions.
The model file names no subsystems; reactions are grouped by the subsystem or pathway that their identifiers have in BiGG, VMH, KEGG or MetaCyc, so a group may be only a fragment of its pathway.

1. S-Adenosyl-L-homocysteine homocysteinylribohydrolase, EC 3.2.2.9
   H2O + S-Adenosyl-homocysteine ⇌ Adenine + S-Ribosylhomocysteine  (cytosol)

2. Methylthioadenosine methylthioribohydrolase, EC 3.2.2.16, 3.2.2.9
   H2O + 5-Methylthioadenosine ⇌ Adenine + 5-Methylthio-D-ribose  (cytosol)

3. serine O-acetyltransferase, EC 2.3.1.30
   Acetyl-CoA + L-Serine → CoA + O-Acetyl-L-serine  (cytosol)

4. O3-Acetyl-L-serine acetate-lyase (adding hydrogen sulfide), EC 2.5.1.47, 2.5.1.65, 4.2.99.8
   H2S + O-Acetyl-L-serine → Acetate + H+ + L-Cysteine  (cytosol)

5. O-Acetyl-L-homoserine succinate-lyase (adding cysteine), EC 2.5.1.49, 4.2.99.9
   L-Cysteine + O-Acetyl-L-homoserine ⇌ Acetate + Cystathionine  (cytosol)

6. L-Cysteine L-homocysteine-lyase (deaminating), EC 4.1.99.1, 4.4.1.1, 4.4.1.8
   H2O + L-Cysteine → NH3 + Pyruvate + H2S  (cytosol)

7. L-Cystine Lysteine-lyase (deaminating), EC 4.4.1.1, 4.4.1.8
   H2O + L-Cystine ⇌ NH3 + Pyruvate + Thiocysteine  (cytosol)

8. O-Acetyl-L-homoserine acetate-lyase (adding methanethiol), EC 2.5.1.49, 4.2.99.8, 4.2.99.10
   H2S + O-Acetyl-L-homoserine → Acetate + H+ + Homocysteine  (cytosol)

9. 5-Methyltetrahydropteroyltri-L-glutamate:L-homocysteine, EC 2.1.1.14
   5-Methyltetrahydropteroyltri-L-glutamate + Homocysteine → L-Methionine + Tetrahydropteroyltri-L-glutamate  (cytosol)

10. ATP:L-methione S-adenosyltransferase, EC 2.5.1.6
   H2O + ATP + L-Methionine ⇌ Phosphate + PPi + S-Adenosyl-L-methionine  (cytosol)

11. L-Cysteine:2-oxoglutarate aminotransferase, EC 2.6.1.3, 2.6.1.1
   2-Oxoglutarate + L-Cysteine ⇌ L-Glutamate + Mercaptopyruvate  (cytosol)

12. L-Cysteate:2-oxoglutarate aminotransferase, EC 2.6.1.1
   2-Oxoglutarate + L-Cysteate ⇌ L-Glutamate + 3-Sulfopyruvate  (cytosol)

13. 3-Sulfino-L-alanine:2-oxoglutarate aminotransferase, EC 2.6.1.1
   L-Glutamate + 3-Sulfinopyruvate → 2-Oxoglutarate + 3-Sulfinoalanine  (cytosol)

14. (R)-2-Hydroxyacid:NAD+ oxidoreductase, EC 1.1.1.272
   NADH + H+ + 3-Sulfopyruvate → NAD + (S)-3-Sulfolactate  (cytosol)

15. 3-Mercaptolactate:NAD+ oxidoreductase, EC 1.1.1.27
   NADH + H+ + Mercaptopyruvate → NAD + 3-Mercaptolactate  (cytosol)

16. Acetyl-CoA:L-homoserine O-acetyltransferase, EC 2.3.1.31
   Acetyl-CoA + L-Homoserine → CoA + O-Acetyl-L-homoserine  (cytosol)

17. O-Acetyl-L-homoserine acetate-lyase (adding methanethiol), EC 2.5.1.49
   H2S2O3 + O-Acetyl-L-homoserine + trdrd → Acetate + Sulfite + Homocysteine + trdox  (cytosol)

18. Succinyl-CoA:L-homoserine O-succinyltransferase, EC 2.3.1.46
   Succinyl-CoA + L-Homoserine → CoA + O-Succinyl-L-homoserine  (cytosol)